Molybdopterin biosynthesis in Rhodomicrobium vannielii ATCC 17100

Class: Cofactor biosynthesis. Proteins placed by automatic annotation (unreviewed entries).

Member: molybdopterin synthase (EC 2.8.1.12). Genes: Rvan_0751 (E3I0L7)
  2 [molybdopterin-synthase sulfur-carrier protein]-C-terminal-Gly-aminoethanethioate + cyclic pyranopterin phosphate + H2O = molybdopterin + 2 [molybdopterin-synthase sulfur-carrier protein]-C-terminal Gly-Gly + 2 H(+) [RHEA:26333]
Member: molybdopterin adenylyltransferase (EC 2.7.7.75). Genes: Rvan_0750 (E3I0L6)
  molybdopterin + ATP + H(+) = adenylyl-molybdopterin + diphosphate [RHEA:31331]
Member: molybdopterin molybdotransferase (EC 2.10.1.1). Genes: Rvan_0183 (E3I6B2)
  adenylyl-molybdopterin + molybdate = Mo-molybdopterin + AMP + H(+) [RHEA:35047]
Member: GTP 3',8-cyclase (EC 4.1.99.22). Genes: moaA (Rvan_3665, E3I5L9)
  GTP + AH2 + S-adenosyl-L-methionine = (8S)-3',8-cyclo-7,8-dihydroguanosine 5'-triphosphate + 5'-deoxyadenosine + L-methionine + A + H(+) [RHEA:49576]
Member: cyclic pyranopterin monophosphate synthase (EC 4.6.1.17). Genes: moaC (Rvan_0372, E3I7P2)
  (8S)-3',8-cyclo-7,8-dihydroguanosine 5'-triphosphate = cyclic pyranopterin phosphate + diphosphate [RHEA:49580]
